Gut microbiome atlas model msp_1836: Transport
Organism: unclassified Muribaculaceae (metagenomic species pangenome msp_1836)
146 reactions.
The model file names no subsystems; reactions are grouped by the subsystem or pathway that their identifiers have in BiGG, VMH, KEGG or MetaCyc, so a group may be only a fragment of its pathway.

- Cl- [boundary] <-> Cl- [cytosol]. t_Cl, no gene assigned.
- Sulfate [boundary] <-> Sulfate [cytosol]. t_Sulfate, no gene assigned.
- Cu2+ [boundary] <-> Cu2+ [cytosol]. t_Cu2+, no gene assigned.
- Mg [boundary] <-> Mg [cytosol]. t_Mg, no gene assigned.
- Ca2+ [boundary] <-> Ca2+ [cytosol]. t_Ca2+, no gene assigned.
- NH3 [boundary] <-> NH3 [cytosol]. t_NH3, no gene assigned.
- H2O [boundary] <-> H2O [cytosol]. t_H2O, no gene assigned.
- Biomass [boundary] <-> Biomass [cytosol]. t_Biomass, no gene assigned.
- Butyrate [boundary] <-> Butyrate [cytosol]. t_Butyrate, no gene assigned.
- D-Lactate [boundary] <-> D-Lactate [cytosol]. t_D-Lactate, no gene assigned.
- Formate [boundary] <-> Formate [cytosol]. t_Formate, no gene assigned.
- H2 [boundary] <-> H2 [cytosol]. t_H2, no gene assigned.
- Phosphate [boundary] <-> Phosphate [cytosol]. t_Phosphate, no gene assigned.
- Propionate [boundary] <-> Propionate [cytosol]. t_Propionate, no gene assigned.
- O2 [boundary] <-> O2 [cytosol]. t_O2, no gene assigned.
- D-Glucose [boundary] <-> D-Glucose [cytosol]. t_D-Glucose, no gene assigned.
- CO2 [boundary] <-> CO2 [cytosol]. t_CO2, no gene assigned.
- Acetate [boundary] <-> Acetate [cytosol]. t_Acetate, no gene assigned.
- Succinate [boundary] <-> Succinate [cytosol]. t_Succinate, no gene assigned.
- H2S [boundary] <-> H2S [cytosol]. t_H2S, no gene assigned.
- Fe2+ [boundary] <-> Fe2+ [cytosol]. t_Fe2, no gene assigned.
- fe3 [boundary] <-> fe3 [cytosol]. t_fe3, no gene assigned.
- Acetaldehyde [boundary] <-> Acetaldehyde [cytosol]. t_Acetaldehyde, no gene assigned.
- Adenosine [boundary] <-> Adenosine [cytosol]. t_Adenosine, no gene assigned.
- AMP [boundary] <-> AMP [cytosol]. t_AMP, no gene assigned.
- Amylotriose [boundary] <-> Amylotriose [cytosol]. t_Amylotriose, no gene assigned.
- BIOT [boundary] <-> BIOT [cytosol]. t_BIOT, no gene assigned.
- Choline [boundary] <-> Choline [cytosol]. t_Choline, no gene assigned.
- Cytidine [boundary] <-> Cytidine [cytosol]. t_Cytidine, no gene assigned.
- Cytosine [boundary] <-> Cytosine [cytosol]. t_Cytosine, no gene assigned.
- D-Alanine [boundary] <-> D-Alanine [cytosol]. t_DAlanine, no gene assigned.
- Deoxyadenosine [boundary] <-> Deoxyadenosine [cytosol]. t_Deoxyadenosine, no gene assigned.
- Deoxycytidine [boundary] <-> Deoxycytidine [cytosol]. t_Deoxycytidine, no gene assigned.
- Deoxyguanosine [boundary] <-> Deoxyguanosine [cytosol]. t_Deoxyguanosine, no gene assigned.
- Deoxyinosine [boundary] <-> Deoxyinosine [cytosol]. t_Deoxyinosine, no gene assigned.
- Deoxyuridine [boundary] <-> Deoxyuridine [cytosol]. t_Deoxyuridine, no gene assigned.
- D-Ribose [boundary] <-> D-Ribose [cytosol]. t_DRibose, no gene assigned.
- Glycerol [boundary] <-> Glycerol [cytosol]. t_Glycerol, no gene assigned.
- GSH [boundary] <-> GSH [cytosol]. t_GSH, no gene assigned.
- Guanine [boundary] <-> Guanine [cytosol]. t_Guanine, no gene assigned.
- H2S2O3 [boundary] <-> H2S2O3 [cytosol]. t_H2S2O3, no gene assigned.
- Heme [boundary] <-> Heme [cytosol]. t_Heme, no gene assigned.
- Homocysteine [boundary] <-> Homocysteine [cytosol]. t_Homocysteine, no gene assigned.
- HYXN [boundary] <-> HYXN [cytosol]. t_HYXN, no gene assigned.
- Inosine [boundary] <-> Inosine [cytosol]. t_Inosine, no gene assigned.
- LACT [boundary] <-> LACT [cytosol]. t_LACT, no gene assigned.
- L-Alanine [boundary] <-> L-Alanine [cytosol]. t_LAlanine, no gene assigned.
- L-Arabinose [boundary] <-> L-Arabinose [cytosol]. t_LArabinose, no gene assigned.
- L-Arginine [boundary] <-> L-Arginine [cytosol]. t_LArginine, no gene assigned.
- L-Asparagine [boundary] <-> L-Asparagine [cytosol]. t_LAsparagine, no gene assigned.
- L-Aspartate [boundary] <-> L-Aspartate [cytosol]. t_LAspartate, no gene assigned.
- L-Cysteine [boundary] <-> L-Cysteine [cytosol]. t_LCysteine, no gene assigned.
- L-Glutamate [boundary] <-> L-Glutamate [cytosol]. t_LGlutamate, no gene assigned.
- L-Glutamine [boundary] <-> L-Glutamine [cytosol]. t_LGlutamine, no gene assigned.
- L-Histidine [boundary] <-> L-Histidine [cytosol]. t_LHistidine, no gene assigned.
- L-Inositol [boundary] <-> L-Inositol [cytosol]. t_LInositol, no gene assigned.
- L-Isoleucine [boundary] <-> L-Isoleucine [cytosol]. t_LIsoleucine, no gene assigned.
- L-Leucine [boundary] <-> L-Leucine [cytosol]. t_LLeucine, no gene assigned.
- L-Lysine [boundary] <-> L-Lysine [cytosol]. t_LLysine, no gene assigned.
- L-Methionine [boundary] <-> L-Methionine [cytosol]. t_LMethionine, no gene assigned.
- L-Phenylalanine [boundary] <-> L-Phenylalanine [cytosol]. t_LPhenylalanine, no gene assigned.
- L-Threonine [boundary] <-> L-Threonine [cytosol]. t_LThreonine, no gene assigned.
- L-Tryptophan [boundary] <-> L-Tryptophan [cytosol]. t_LTryptophan, no gene assigned.
- L-Tyrosine [boundary] <-> L-Tyrosine [cytosol]. t_LTyrosine, no gene assigned.
- L-Valine [boundary] <-> L-Valine [cytosol]. t_LValine, no gene assigned.
- Maltose [boundary] <-> Maltose [cytosol]. t_Maltose, no gene assigned.
- Niacin [boundary] <-> Niacin [cytosol]. t_Niacin, no gene assigned.
- Ornithine [boundary] <-> Ornithine [cytosol]. t_Ornithine, no gene assigned.
- PPi [boundary] <-> PPi [cytosol]. t_PPi, no gene assigned.
- Pyridoxol [boundary] <-> Pyridoxol [cytosol]. t_Pyridoxol, no gene assigned.
- XAN [boundary] <-> XAN [cytosol]. t_XAN, no gene assigned.
- 5'-Deoxyadenosine [boundary] <-> 5'-Deoxyadenosine [cytosol]. t_5Deoxyadenosine, no gene assigned.
- Acetoacetate [boundary] <-> Acetoacetate [cytosol]. t_Acetoacetate, no gene assigned.
- Calomide [boundary] <-> Calomide [cytosol]. t_Calomide, no gene assigned.
- Cbl [boundary] <-> Cbl [cytosol]. t_Cbl, no gene assigned.
- Cys-Gly [boundary] <-> Cys-Gly [cytosol]. t_CysGly, no gene assigned.
- Dulcose [boundary] <-> Dulcose [cytosol]. t_Dulcose, no gene assigned.
- Glycine [boundary] <-> Glycine [cytosol]. t_Glycine, no gene assigned.
- Glycolaldehyde [boundary] <-> Glycolaldehyde [cytosol]. t_Glycolaldehyde, no gene assigned.
- L-Proline [boundary] <-> L-Proline [cytosol]. t_LProline, no gene assigned.
- Maltohexaose [boundary] <-> Maltohexaose [cytosol]. t_Maltohexaose, no gene assigned.
- Methanol [boundary] <-> Methanol [cytosol]. t_Methanol, no gene assigned.
- N-Acetyl-D-glucosamine [boundary] <-> N-Acetyl-D-glucosamine [cytosol]. t_NAcetylDglucosamine, no gene assigned.
- Putrescine [boundary] <-> Putrescine [cytosol]. t_Putrescine, no gene assigned.
- Pyridoxal [boundary] <-> Pyridoxal [cytosol]. t_Pyridoxal, no gene assigned.
- Riboflavin [boundary] <-> Riboflavin [cytosol]. t_Riboflavin, no gene assigned.
- Sorbitol [boundary] <-> Sorbitol [cytosol]. t_Sorbitol, no gene assigned.
- Spermidine [boundary] <-> Spermidine [cytosol]. t_Spermidine, no gene assigned.
- Sucrose [boundary] <-> Sucrose [cytosol]. t_Sucrose, no gene assigned.
- Taurine [boundary] <-> Taurine [cytosol]. t_Taurine, no gene assigned.
- Thiamin [boundary] <-> Thiamin [cytosol]. t_Thiamin, no gene assigned.
- TRHL [boundary] <-> TRHL [cytosol]. t_TRHL, no gene assigned.
- Uracil [boundary] <-> Uracil [cytosol]. t_Uracil, no gene assigned.
- Uridine [boundary] <-> Uridine [cytosol]. t_Uridine, no gene assigned.
- Mn2+ [boundary] <-> Mn2+ [cytosol]. t_Mn2+, no gene assigned.
- Fumarate [boundary] <-> Fumarate [cytosol]. t_Fumarate, no gene assigned.
- Adenine [boundary] <-> Adenine [cytosol]. t_Adenine, no gene assigned.
- Nicotinamide [boundary] <-> Nicotinamide [cytosol]. t_Nicotinamide, no gene assigned.
- Co2+ [boundary] <-> Co2+ [cytosol]. t_Co2+, no gene assigned.
- D-Glutamate [boundary] <-> D-Glutamate [cytosol]. t_D-Glutamate, no gene assigned.
- Chorismate [boundary] <-> Chorismate [cytosol]. t_Chorismate, no gene assigned.
- Folate [boundary] <-> Folate [cytosol]. t_Folate, no gene assigned.
- N-Acetyl-D-mannosamine [boundary] <-> N-Acetyl-D-mannosamine [cytosol]. t_N-Acetyl-D-mannosamine, no gene assigned.
- Siroheme [boundary] <-> Siroheme [cytosol]. t_Siroheme, no gene assigned.
- Menaquinone 7 [boundary] <-> Menaquinone 7 [cytosol]. t_Menaquinone 7, no gene assigned.
- NADH [cytosol] + 5 H+ [cytosol] + Menaquinone 7 [cytosol] -> NAD [cytosol] + mql7 [cytosol] + 4 H+ [extracellularC]. NADH dehydrogenase (menaquinone-7 & 4 protons) (EC 1.6.5.3), no gene assigned.
- NADH [cytosol] + 3 H+ [cytosol] + Menaquinone 7 [cytosol] -> NAD [cytosol] + mql7 [cytosol] + 2 H+ [extracellularC]. NADH dehydrogenase (Menaquinone 7 & 2 protons), no gene assigned.
- 2-Demethylmenaquinone 8 [boundary] <-> 2-Demethylmenaquinone 8 [cytosol]. t_2-Demethylmenaquinone 8, no gene assigned.
- NADH [cytosol] + 2-Demethylmenaquinone 8 [cytosol] + H+ [extracellularC] -> NAD [cytosol] + 2-Demethylmenaquinol 8 [cytosol]. NADH dehydrogenase (demethylmenaquinone-8 & 3 protons) (periplasm) (EC 1.6.5.3), no gene assigned.
- NADH [cytosol] + 3.8 H+ [cytosol] + 2-Demethylmenaquinone 8 [cytosol] -> NAD [cytosol] + 2-Demethylmenaquinol 8 [cytosol] + 2.8 H+ [extracellularC]. NADH dehydrogenase (demethylmenaquinone-8 & 2.8 protons) (EC 1.6.5.3), no gene assigned.
- Menaquinone 8 [boundary] <-> Menaquinone 8 [cytosol]. t_Menaquinone 8, no gene assigned.
- NADH [cytosol] + 4 H+ [cytosol] + Menaquinone 8 [cytosol] -> NAD [cytosol] + Menaquinol 8 [cytosol] + 3 H+ [extracellularC]. NADH dehydrogenase (menaquinone-8 & 3 protons) (periplasm) (EC 1.6.5.3), no gene assigned.
- NADH [cytosol] + 3 H+ [cytosol] + Menaquinone 8 [cytosol] -> NAD [cytosol] + Menaquinol 8 [cytosol] + 2 H+ [extracellularC]. NADH dehydrogenase (menaquinone-8 & 2 protons) (EC 1.6.5.3), no gene assigned.
- Ubiquinone-8 [boundary] <-> Ubiquinone-8 [cytosol]. t_Ubiquinone-8, no gene assigned.
- 2-Oxobutyrate [boundary] <-> 2-Oxobutyrate [cytosol]. t_2-Oxobutyrate, no gene assigned.
- 3MOP [boundary] <-> 3MOP [cytosol]. t_3MOP, no gene assigned.
- ABEE [boundary] <-> ABEE [cytosol]. t_ABEE, no gene assigned.
- Neu5Ac [boundary] <-> Neu5Ac [cytosol]. t_Neu5Ac, no gene assigned.
- Glycerol-3-phosphate [boundary] <-> Glycerol-3-phosphate [cytosol]. t_Glycerol-3-phosphate, no gene assigned.
- H+ [boundary] <-> H+ [cytosol]. t_H+, no gene assigned.
- Nicotinamide ribonucleotide [boundary] <-> Nicotinamide ribonucleotide [cytosol]. t_Nicotinamide ribonucleotide, no gene assigned.
- PAN [boundary] <-> PAN [cytosol]. t_PAN, no gene assigned.
- Pyridoxal phosphate [boundary] <-> Pyridoxal phosphate [cytosol]. t_Pyridoxal phosphate, no gene assigned.
- Zn2+ [boundary] <-> Zn2+ [cytosol]. t_Zn2+, no gene assigned.
- 1,2-Diacyl-sn-glycerol dioctadecanoyl [boundary] <-> 1,2-Diacyl-sn-glycerol dioctadecanoyl [cytosol]. t_1,2-Diacyl-sn-glycerol dioctadecanoyl, no gene assigned.
- meso-2,6-Diaminopimelate [boundary] <-> meso-2,6-Diaminopimelate [cytosol]. t_meso-2,6-Diaminopimelate, no gene assigned.
- L-Serine [boundary] <-> L-Serine [cytosol]. t_L-Serine, no gene assigned.
- D-Fructose [boundary] <-> D-Fructose [cytosol]. t_D-Fructose, no gene assigned.
- D-Mannose [boundary] <-> D-Mannose [cytosol]. t_D-Mannose, no gene assigned.
- Oxalate [boundary] <-> Oxalate [cytosol]. t_Oxalate, no gene assigned.
- beta D-Galactose [boundary] <-> beta D-Galactose [cytosol]. t_beta D-Galactose, no gene assigned.
- L-Fucose [boundary] <-> L-Fucose [cytosol]. t_L-Fucose, no gene assigned.
- Arabinan [boundary] <-> Arabinan [cytosol]. t_Arabinan, no gene assigned.
- Starch [boundary] <-> Starch [cytosol]. t_Starch, no gene assigned.
- octanoate [boundary] <-> octanoate [cytosol]. t_octanoate, no gene assigned.
- Melibiose [boundary] <-> Melibiose [cytosol]. t_Melibiose, no gene assigned.
- Amylose [boundary] <-> Amylose [cytosol]. t_Amylose, no gene assigned.
- Melitose [boundary] <-> Melitose [cytosol]. t_Raffinose_Melitose, no gene assigned.
- Isovaleric acid [boundary] <-> Isovaleric acid [cytosol]. t_Isovaleric_acid, no gene assigned.
- H2O2 [boundary] <-> H2O2 [cytosol]. t_H2O2, no gene assigned.
- NADH [cytosol] + 4 H+ [cytosol] + Ubiquinone-8 [cytosol] -> NAD [cytosol] + Ubiquinol-8 [cytosol] + 3 H+ [extracellularC]. NADH dehydrogenase (ubiquinone-8 & 3 protons) (periplasm) (EC 1.6.5.3), no gene assigned.
- QH2 [cytosol] -> Q [cytosol] + 2 H+ [extracellularC]. NADH:ubiquinone oxidoreductase (EC 1.6.5.3, 1.6.99.3), no gene assigned.
- NADH [cytosol] + 5 H+ [cytosol] + Ubiquinone-8 [cytosol] -> NAD [cytosol] + Ubiquinol-8 [cytosol] + 4 H+ [extracellularC]. NADH dehydrogenase (ubiquinone-8 & 4 protons) (EC 1.6.5.3), no gene assigned.
- NADH [cytosol] + 5 H+ [cytosol] + methylmenaquinone 7 [cytosol] -> NAD [cytosol] + methymenaquinol 7 [cytosol] + 4 H+ [extracellularC]. NADH dehydrogenase (methylmenaquinone-7 & 4 protons) (EC 1.6.5.3), no gene assigned.
- NADH [cytosol] + 4.5 H+ [cytosol] + Ubiquinone-8 [cytosol] -> NAD [cytosol] + Ubiquinol-8 [cytosol] + 3.5 H+ [extracellularC]. NADH dehydrogenase (ubiquinone-8 & 3.5 protons) (EC 1.6.5.3), no gene assigned.
- Sulfite [boundary] <-> Sulfite [cytosol]. t_Sulfite, no gene assigned.